Pathway: Adherens junction - Dermochelys coriacea (leatherback sea turtle)
KEGG pathway dcc04520
Organism: Dermochelys coriacea (leatherback sea turtle) (Eukaryotes > Animals > Reptiles > Testudines)
Genes are placed on KEGG's reference pathway by orthology. The organism may not use every step.
Class: Cellular Processes > Cellular community - eukaryotes

Cell-cell adherens junctions (AJs), the most common type of intercellular adhesions, are important for maintaining tissue architecture and cell polarity and can limit cell movement and proliferation. At AJs, E-cadherin serves as an essential cell adhesion molecules (CAMs). The cytoplasmic tail binds beta-catenin, which in turn binds alpha-catenin. Alpha-catenin is associated with F-actin bundles directly and indirectly. The integrity of the cadherin-catenin complex is negatively regulated by phosphorylation of beta-catenin by receptor tyrosine kinases (RTKs) and cytoplasmic tyrosine kinases (Fer, Fyn, Yes, and Src), which leads to dissociation of the cadherin-catenin complex. Integrity of this complex is positively regulated by beta -catenin phosphorylation by casein kinase II, and dephosphorylation by protein tyrosine phosphatases. Changes in the phosphorylation state of beta-catenin affect cell-cell adhesion, cell migration and the level of signaling beta-catenin. Wnt signaling acts as a positive regulator of beta-catenin by inhibiting beta-catenin degradation, which stabilizes beta-catenin, and causes its accumulation. Cadherin may acts as a negative regulator of signaling beta-catenin as it binds beta-catenin at the cell surface and thereby sequesters it from the nucleus. Nectins also function as CAMs at AJs, but are more highly concentrated at AJs than E-cadherin. Nectins transduce signals through Cdc42 and Rac, which reorganize the actin cytoskeleton, regulate the formation of AJs, and strengthen cell-cell adhesion.

## Interactions and regulation (reference wiring, genes placed by orthology)
* NECTIN1 group (NECTIN1, NECTIN2, NECTIN3, NECTIN4) binds NECTIN1 group.
* NECTIN1 group activates PARD3.
* NECTIN1 group acts indirectly on SRC.
* SRC activates FARP2 by phosphorylation.
* SRC acts indirectly on RAC1/RAC2/RAC3.
* FARP2 activates CDC42.
* CDC42 activates WASL, WAS and IQGAP1.
* CDC42 acts indirectly on RAC1/RAC2/RAC3.
* WASL activates ACTG1 group (ACTG1, ACTL8, ACTBL2, ACTB, 119862086 [ACTB_G1], 119862090 [ACTB_G1]).
* ACTG1 group binds ACTN4/ACTN1, VCL, TJP1 and CTNNA2/CTNNA3/CTNNA1.
* ACTN4/ACTN1 binds LMO7 and SSX2IP/119845914 [SSX2IP].
* LMO7 binds AFDN.
* AFDN binds NECTIN1 group.
* AFDN activates ACTG1 group.
* SSX2IP/119845914 [SSX2IP] binds AFDN.
* CTNNA2/CTNNA3/CTNNA1 binds ACTN4/ACTN1, VCL and CTNNB1.
* VCL binds SORBS1.
* SORBS1 binds AFDN.
* WAS activates ACTG1 group.
* IQGAP1 activates ACTG1 group.
* RAC1/RAC2/RAC3 activates IQGAP1 and the complex of WASF2 group (WASF2, WASF1, WASF3, 119860880 [WASF3]) + BAIAP2/119847341 [BAIAP2].
* The complex of WASF2 group + BAIAP2/119847341 [BAIAP2] activates ACTG1 group.
* CTNND1 activates RAC1 group (RAC1, CDC42, RAC2, RAC3).
* RAC1 group inhibits IQGAP1.
* ACP1 activates CTNNB1 by dephosphorylation.
* PTPRM activates CTNNB1 and CTNND1 by dephosphorylation.
* 119841373 [CDH1] binds 119841373 [CDH1] and CTNNB1.
* CSNK2A2 group (CSNK2A2, CSNK2A1, CSNK2B, 119851510 [CSNK2A]) activates CTNNB1 by phosphorylation.
* RHOA/119847012 [RHOA]/119857324 [RHOA] activates ACTG1 group.
* PTPRB activates CTNNB1 by dephosphorylation.
* PTPRF activates CTNNB1 by dephosphorylation.
* PTPN1 activates CTNNB1 by dephosphorylation.
* PTPN6 activates CTNND1 by dephosphorylation.
* PTPRJ activates CTNND1 by dephosphorylation.
* CTNND1 inhibits RHOA/119847012 [RHOA]/119857324 [RHOA].
* TCF7 group (TCF7, TCF7L1, TCF7L2, LEF1) binds CTNNB1.
* IGF1R inhibits CTNNB1 by phosphorylation.
* CTNNB1 activates CTNNB1.
* 119841373 [CDH1] dissociates from 119841373 [CDH1] and CTNNB1.
* IQGAP1 inhibits CTNNB1.
* SRC inhibits CTNNB1 by phosphorylation.
* YES1 inhibits CTNND1 by phosphorylation.
* YES1 activates FGR/FYN and FER by phosphorylation.
* FER inhibits CTNNB1 and CTNND1 by phosphorylation.
* FGR/FYN inhibits CTNNB1 and CTNND1 by phosphorylation.
* CTNNA2/CTNNA3/CTNNA1 dissociates from CTNNB1 and ACTG1 group.
* CTNNA2/CTNNA3/CTNNA1 binds TJP1 and AFDN.
* ACTG1 group binds AFDN.
* CDH5 binds CDH5.
* CDH5 binds CTNNB1.
* CTNNB1 binds CCM2.
* CCM2 binds PDCD10 and SMURF2/SMURF1.
* SMURF2/SMURF1 inhibits RHOA/119847012 [RHOA]/119857324 [RHOA] by ubiquitination.
* RHOA/119847012 [RHOA]/119857324 [RHOA] activates ROCK1/ROCK2.
* ROCK1/ROCK2 activates MYL2 group (MYL2, MYL5, MYL7, MYL9, MYL10, MYL12B, MYL11, 119851519 [MYL12]) by phosphorylation.
* MET inhibits CTNND1 and CTNNB1 by phosphorylation.
* EGFR/ERBB2 inhibits CTNND1 and CTNNB1 by phosphorylation.
* EGFR/ERBB2 acts indirectly on MAPK1/119857894 [ERK].
* MAPK1/119857894 [ERK] acts indirectly on SNAI2.
* FGFR1 acts indirectly on SNAI1.
* TGFBR2/TGFBR1/119863153 [TGFBR2] acts indirectly on SNAI1 and the complex of SMAD4/119847714 [SMAD4] + SMAD3.
* HEG1 binds KRIT1.
* KRIT1 binds CCM2 and RAP1A/RAP1B.
* RAP1A/RAP1B binds RADIL.
* ARHGAP29 inhibits RHOA/119847012 [RHOA]/119857324 [RHOA].
* MAP3K7 activates NLK by phosphorylation.

## Genes
* CTNNB1 (119850499): catenin beta 1 [K02105]
* TCF7 (119860601): transcription factor 7 isoform X2 [K02620]
* CSNK2A2 (119841067): casein kinase II subunit alpha' isoform X1 [K03097; EC 2.7.11.1]
* CSNK2A1 (119842215): LOW QUALITY PROTEIN: casein kinase II subunit alpha [K03097; EC 2.7.11.1]
* 119851510: casein kinase II subunit alpha-like isoform X1 [K03097; EC 2.7.11.1]
* CSNK2B (119842983): casein kinase II subunit beta [K03115]
* PARD3 (119851780): partitioning defective 3 homolog isoform X1 [K04237]
* RAP1A (119846364): ras-related protein Rap-1A [K04353]
* EGFR (119851699): epidermal growth factor receptor isoform X1 [K04361; EC 2.7.10.1]
* FGFR1 (119848596): fibroblast growth factor receptor 1 isoform X2 [K04362; EC 2.7.10.1]
* MAPK1 (119843641): LOW QUALITY PROTEIN: mitogen-activated protein kinase 1 [K04371; EC 2.7.11.24]
* 119857894: mitogen-activated protein kinase 1-like [K04371; EC 2.7.11.24]
* TGFBR2 (119851479): TGF-beta receptor type-2 isoform X1 [K04388; EC 2.7.11.30]
* 119863153: LOW QUALITY PROTEIN: TGF-beta receptor type-2-like [K04388; EC 2.7.11.30]
* RAC1 (119862255): ras-related C3 botulinum toxin substrate 1 [K04392]
* CDC42 (119845005): cell division control protein 42 homolog isoform X1 [K04393]
* MAP3K7 (119852837): mitogen-activated protein kinase kinase kinase 7 isoform X1 [K04427; EC 2.7.11.25]
* NLK (119844563): serine/threonine-protein kinase NLK isoform X1 [K04468; EC 2.7.11.24]
* TCF7L1 (119848739): transcription factor 7-like 1 isoform X2 [K04490]
* TCF7L2 (119858498): transcription factor 7-like 2 isoform X9 [K04491]
* LEF1 (119854349): lymphoid enhancer-binding factor 1 isoform X2 [K04492]
* 119849916: histone acetyltransferase p300 isoform X1 [K04498; EC 2.3.1.48]
* CREBBP (119863092): CREB-binding protein isoform X1 [K04498; EC 2.3.1.48]
* 119847714: mothers against decapentaplegic homolog 4 [K04501]
* SMAD4 (119855666): mothers against decapentaplegic homolog 4 [K04501]
* 119847012: transforming protein RhoA-like isoform X2 [K04513]
* 119857324: LOW QUALITY PROTEIN: rho-related GTP-binding protein RhoC-like [K04513]
* RHOA (119858635): transforming protein RhoA [K04513]
* ROCK1 (119850482): rho-associated protein kinase 1 isoform X1 [K04514; EC 2.7.11.39]
* INSR (119848198): LOW QUALITY PROTEIN: insulin receptor [K04527; EC 2.7.10.1]
* TGFBR1 (119850901): TGF-beta receptor type-1 isoform X1 [K04674; EC 2.7.11.30]
* SMURF2 (119843168): E3 ubiquitin-protein ligase SMURF2 isoform X1 [K04678; EC 2.3.2.26]
* SMURF1 (119862354): LOW QUALITY PROTEIN: E3 ubiquitin-protein ligase SMURF1 [K04678; EC 2.3.2.26]
* ERBB2 (119849062): receptor tyrosine-protein kinase erbB-2 [K05083; EC 2.7.10.1]
* IGF1R (119862152): LOW QUALITY PROTEIN: insulin-like growth factor 1 receptor [K05087; EC 2.7.10.1]
* MET (119848506): hepatocyte growth factor receptor [K05099; EC 2.7.10.1]
* BAIAP2 (119842887): BAI1-associated protein 2 [K05627]
* 119847341: BAI1-associated protein 2 [K05627]
* 119841373: B-cadherin isoform X3 [K05689]
* CTNND1 (119857111): catenin (cadherin-associated protein), delta 1 [K05690]
* CTNNA2 (119854644): catenin alpha [K05691]
* CTNNA3 (119859334): catenin alpha [K05691]
* CTNNA1 (119859736): catenin alpha [K05691]
* ACTG1 (119842554): actin, cytoplasmic 2 [K05692]
* ACTL8 (119844994): actin-like protein 8 [K05692]
* ACTBL2 (119855657): LOW QUALITY PROTEIN: beta-actin-like protein 2 [K05692]
* ACTB (119862018): actin, cytoplasmic 1 [K05692]
* 119862086: actin, cytoplasmic type 5-like [K05692]
* 119862090: actin, cytoplasmic type 5 [K05692]
* PTPRM (119851282): receptor-type tyrosine-protein phosphatase mu isoform X1 [K05693; EC 3.1.3.48]
* PTPRB (119847284): receptor-type tyrosine-protein phosphatase beta isoform X1 [K05694; EC 3.1.3.48]
* PTPRF (119859942): receptor-type tyrosine-protein phosphatase F isoform X1 [K05695; EC 3.1.3.48]
* PTPN1 (119841549): tyrosine-protein phosphatase non-receptor type 1 isoform X1 [K05696; EC 3.1.3.48]
* PTPN6 (119858545): tyrosine-protein phosphatase non-receptor type 6 isoform X1 [K05697; EC 3.1.3.48]
* PTPRJ (119857506): receptor-type tyrosine-protein phosphatase eta isoform X1 [K05698; EC 3.1.3.48]
* ACTN4 (119847026): actinin alpha 1/4 [K05699]
* ACTN1 (119857970): actinin alpha 1/4 [K05699]
* VCL (119858346): vinculin [K05700]
* TJP1 (119862168): tight junction protein 1 [K05701]
* AFDN (119852842): afadin [K05702]
* FGR (119845400): tyrosine-protein kinase Fgr isoform X1 [K05703; EC 2.7.10.2]
* FYN (119852788): tyrosine-protein kinase Fyn isoform X1 [K05703; EC 2.7.10.2]
* SRC (119841751): proto-oncogene tyrosine-protein kinase Src isoform X1 [K05704; EC 2.7.10.2]
* YES1 (119851104): tyrosine-protein kinase Yes [K05705; EC 2.7.10.2]
* SNAI2 (119851419): zinc finger protein SNAI2 [K05706]
* SNAI1 (119841955): zinc finger protein SNAI1 [K05707]
* WAS (119846988): Wiskott-Aldrich syndrome protein [K05747]
* WASF2 (119845442): WAS protein family, member 2 [K05748]
* WASF1 (119853935): WAS protein family, member 1 [K05753]
* NECTIN1 (119846607): nectin-1 [K06081]
* FARP2 (119861837): FERM, RhoGEF and pleckstrin domain protein 2 [K06082]
* 119860880: WAS protein family, member 3 [K06083]
* WASF3 (119863015): WAS protein family, member 3 [K06083]
* LMO7 (119858307): LIM domain only protein 7 isoform X8 [K06084]
* 119845914: afadin- and alpha-actinin-binding protein-like isoform X2 [K06085]
* SSX2IP (119860637): afadin- and alpha-actinin-binding protein isoform X1 [K06085]
* SORBS1 (119858570): sorbin and SH3 domain containing protein 1 [K06086]
* NECTIN2 (119847619): nectin-2 isoform X3 [K06531]
* CDH5 (119841206): cadherin 5, type 2, VE-cadherin [K06533]
* NECTIN3 (119849750): poliovirus receptor-related protein 3 [K06592]
* NECTIN4 (119847744): poliovirus receptor-related 4 [K06593]
* RAP1B (119859043): ras-related protein Rap-1b isoform X1 [K07836]
* RAC2 (119846632): ras-related C3 botulinum toxin substrate 2 [K07860]
* RAC3 (119842977): LOW QUALITY PROTEIN: ras-related C3 botulinum toxin substrate 3 [K07861]
* FER (119855419): tyrosine-protein kinase Fer isoform X1 [K08889; EC 2.7.10.2]
* MYL2 (119843723): myosin regulatory light chain 2 [K10351]
* MYL5 (119855592): myosin regulatory light chain 5 [K12753]
* MYL7 (119848687): myosin regulatory light chain 7 [K12754]
* MYL9 (119842077): myosin regulatory light chain 9 [K12755]
* MYL10 (119844630): myosin regulatory light chain 10 [K12756]
* MYL12B (119851214): myosin regulatory light chain 12 [K12757]
* 119851519: myosin regulatory light chain 12 [K12757]
* MYL11 (119856765): fast skeletal myosin light chain 2 [K12758]
* ACP1 (119853429): low molecular weight phosphotyrosine protein phosphatase isoform X1 [K14394; EC 3.1.3.2, 3.1.3.48]
* IQGAP1 (119862488): Ras GTPase-activating-like protein IQGAP1 [K16848]
* ROCK2 (119853191): rho-associated protein kinase 2 isoform X1 [K17388; EC 2.7.11.39]
* KRIT1 (119852008): Krev interaction trapped protein 1 [K17705]
* PDCD10 (119861625): programmed cell death protein 10 [K18269]
* ARHGAP29 (119860019): Rho GTPase-activating protein 29 [K20644]
* SMAD3 (119862604): mothers against decapentaplegic homolog 3 [K23605]
* WASL (119859405): neural Wiskott-Aldrich syndrome protein [K23612]
* HEG1 (119863129): protein HEG [K24472]
* CCM2 (119852329): cerebral cavernous malformations 2 [K26416]
* RADIL (119862672): Ras-associating and dilute domain-containing protein [K26418]
